MapMan bin: Chromatin organisation > DNA methylation > ROS1-mediated DNA demethylation > ROS1-recruitment complex > transposon-derived factor HDP1
Species: Dioscorea dumetorum
Database: MapMan bin assignment (PLAZA 5.0)
Identifier: 12.5.3.2.4
Parent bin: Chromatin organisation > DNA methylation > ROS1-mediated DNA demethylation > ROS1-recruitment complex

Genes assigned to this bin (2):
- DDU512G0412
- DDU285G0007
